Malonyl-CoA biosynthesis in Rhodopirellula maiorica SM1

Class: Lipid metabolism. Proteins placed by automatic annotation (unreviewed entries).

Sub-pathway: malonyl-CoA from acetyl-CoA
Step 1 of 1: biotin carboxylase (EC 6.3.4.14). Genes: RMSM_02343 (M5RN51)
  N(6)-biotinyl-L-lysyl-[protein] + hydrogencarbonate + ATP = N(6)-carboxybiotinyl-L-lysyl-[protein] + ADP + phosphate + H(+) [RHEA:13501]
Step 1 of 1: acetyl-CoA carboxytransferase (EC 2.1.3.15). Genes: accD (RMSM_05531, M5RDI2), accA (RMSM_02934, M5RLR2)
  N(6)-carboxybiotinyl-L-lysyl-[protein] + acetyl-CoA = N(6)-biotinyl-L-lysyl-[protein] + malonyl-CoA [RHEA:54728]
